MapMan bin: RNA processing > organelle machinery > RNA modification > C-to-U RNA editing > PPR-type RNA editing factor activities > RNA editing factor (MEF11)
Species: Pisum sativum
Database: MapMan bin assignment (PLAZA 5.0)
Identifier: 16.11.3.3.4.9
Parent bin: RNA processing > organelle machinery > RNA modification > C-to-U RNA editing > PPR-type RNA editing factor activities

Genes assigned to this bin (1):
- Psat6g207240
